Organism: Halomonas lysinitropha. Proteins placed by automatic annotation (unreviewed entries).

Member: apolipoprotein N-acyltransferase (EC 2.3.1.269). Genes: lnt (HALO32_01781, A0A5K1I9F9)
  N-terminal S-1,2-diacyl-sn-glyceryl-L-cysteinyl-[lipoprotein] + a glycerophospholipid = N-acyl-S-1,2-diacyl-sn-glyceryl-L-cysteinyl-[lipoprotein] + a 2-acyl-sn-glycero-3-phospholipid + H(+) [RHEA:48228]

Pathway: lipoprotein biosynthesis (N-acyl transfer) (protein modification) in Halomonas lysinitropha.
